A KEGG organism pathway
Organism: Thiobacillus denitrificans (Prokaryotes > Bacteria > Betaproteobacteria > Thiobacillus)
Derived from the reference map by orthology, which does not show that the pathway is active here.

Reactions
  O-1-Alk-1-enyl-2-acyl-sn-glycero-3-phosphoethanolamine => 1-(1-Alkenyl)-sn-glycero-3-phosphoethanolamine. O-1-Alk-1-enyl-2-acyl-sn-glycero-3-phosphoethanolamine + H2O <=> 1-(1-Alkenyl)-sn-glycero-3-phosphoethanolamine + Carboxylate (R07379, EC 3.1.1.4). Catalysed by phospholipase A1/A2: Tbd_0096.
  O-1-Alk-1-enyl-2-acyl-sn-glycero-3-phosphoethanolamine => 2-Acyl-1-(1-alkenyl)-sn-glycero-3-phosphate. O-1-Alk-1-enyl-2-acyl-sn-glycero-3-phosphoethanolamine + H2O <=> 2-Acyl-1-(1-alkenyl)-sn-glycero-3-phosphate + Ethanolamine (R07385, EC 3.1.4.4). Catalysed by phospholipase D1/2: Tbd_1474.
  1-Radyl-2-acyl-sn-glycero-3-phosphocholine => 1-Organyl-2-lyso-sn-glycero-3-phosphocholine. 1-Radyl-2-acyl-sn-glycero-3-phosphocholine + H2O <=> 1-Organyl-2-lyso-sn-glycero-3-phosphocholine + Carboxylate (R07387, EC 3.1.1.4). Catalysed by phospholipase A1/A2: Tbd_0096.

This pathway is Ether lipid metabolism - Thiobacillus denitrificans.
KEGG pathway tbd00565
Class: Metabolism > Lipid metabolism
